Organism: Aspergillus bombycis. Proteins placed by automatic annotation (unreviewed entries).

Member: uroporphyrinogen decarboxylase (EC 4.1.1.37). Genes: ABOM_008474 (A0A1F7ZUM3)
  uroporphyrinogen I + 4 H(+) = coproporphyrinogen I + 4 CO2 [RHEA:31239]
  uroporphyrinogen III + 4 H(+) = coproporphyrinogen III + 4 CO2 [RHEA:19865]
Member: tRNA (guanine(46)-N(7))-methyltransferase (EC 2.1.1.33). Genes: TRM8 (ABOM_006611, A0A1F7ZYL0)
  guanosine(46) in tRNA + S-adenosyl-L-methionine = N(7)-methylguanosine(46) in tRNA + S-adenosyl-L-homocysteine [RHEA:42708]

Pathway: N(7)-methylguanine-tRNA biosynthesis (trna modification) in Aspergillus bombycis.
